Cell wall organisation > hemicellulose > heteromannan > biosynthesis
Glycine max, MapMan bin assignment (PLAZA 5.0)

Identifier: 21.2.3.1
Parent bin: Cell wall organisation > hemicellulose > heteromannan
Child terms with annotated genes: Cell wall organisation > hemicellulose > heteromannan > biosynthesis > mannan synthase activities (21); Cell wall organisation > hemicellulose > heteromannan > biosynthesis > mannan biosynthesis accessory protein (6); Cell wall organisation > hemicellulose > heteromannan > biosynthesis > galactoglucomannan galactosyltransferase (MUCI10) (3)

Cell wall organisation > hemicellulose > heteromannan > biosynthesis > mannan synthase activities (21):
- LOC100778982 (cellulose synthase-like protein D4)
- LOC100782380 (glucomannan 4-beta-mannosyltransferase 9)
- LOC100782772 (glucomannan 4-beta-mannosyltransferase 9)
- LOC100785722 (cellulose synthase-like protein D1)
- LOC100785985 (cellulose synthase-like protein D3)
- LOC100786644 (cellulose synthase-like protein D2)
- LOC100788761 (glucomannan 4-beta-mannosyltransferase 2)
- LOC100791645 (glucomannan 4-beta-mannosyltransferase 2)
- LOC100792604 (cellulose synthase-like protein D2)
- LOC100796175 (glucomannan 4-beta-mannosyltransferase 1)
- LOC100797453 (probable glucomannan 4-beta-mannosyltransferase 9)
- LOC100797597 (cellulose synthase-like protein D5)
- LOC100802752 (glucomannan 4-beta-mannosyltransferase 2)
- LOC100804687 (cellulose synthase-like protein D5)
- LOC100807607 (cellulose synthase-like protein D4)
- LOC100808118 (glucomannan 4-beta-mannosyltransferase 9)
- LOC100810016 (glucomannan 4-beta-mannosyltransferase 9)
- LOC100813900 (cellulose synthase-like protein D2)
- LOC100813901 (cellulose synthase-like protein D3)
- LOC100814280 (glucomannan 4-beta-mannosyltransferase 9)
- LOC100817298 (glucomannan 4-beta-mannosyltransferase 1)

Cell wall organisation > hemicellulose > heteromannan > biosynthesis > mannan biosynthesis accessory protein (6):
- LOC100789772 (protein MANNAN SYNTHESIS-RELATED 1)
- LOC100807616 (protein MANNAN SYNTHESIS-RELATED 1)
- LOC100818659 (O-fucosyltransferase family protein)
- LOC100775204 (protein MANNAN SYNTHESIS-RELATED)
- LOC100807062 (protein MANNAN SYNTHESIS-RELATED 1)
- LOC100813879 (DUF246 domain-containing protein At1g04910-like)

Cell wall organisation > hemicellulose > heteromannan > biosynthesis > galactoglucomannan galactosyltransferase (MUCI10) (3):
LOC100778769, LOC100782286, LOC100820190
